# Valine, leucine and isoleucine degradation - Paenibacillus kribbensis
KEGG pathway pkb00280
Organism: Paenibacillus kribbensis (Prokaryotes > Bacteria > Bacilli > Paenibacillus)
Derived from the reference map by orthology, which does not show that the pathway is active here.
Class: Metabolism > Amino acid metabolism

Reactions:
* L-Leucine <=> 4-Methyl-2-oxopentanoate. L-Leucine + 2-Oxoglutarate <=> 4-Methyl-2-oxopentanoate + L-Glutamate (R01090, EC 2.6.1.42). Catalysed by branched-chain amino acid aminotransferase: B4V02_06085.
* 4-Methyl-2-oxopentanoate + Thiamin diphosphate => 3-Methyl-1-hydroxybutyl-ThPP. 4-Methyl-2-oxopentanoate + Thiamin diphosphate <=> 3-Methyl-1-hydroxybutyl-ThPP + CO2 (R07601, EC 1.2.4.4). Catalysed by 2-oxoisovalerate dehydrogenase E1 component subunit alpha: B4V02_10140; 2-oxoisovalerate dehydrogenase E1 component subunit beta: B4V02_10145.
* 3-Methyl-1-hydroxybutyl-ThPP + Enzyme N6-(lipoyl)lysine <=> [Dihydrolipoyllysine-residue (2-methylpropanoyl)transferase] S-(3-methylbutanoyl)dihydrolipoyllysine + Thiamin diphosphate (R07602, EC 1.2.4.4). Catalysed by 2-oxoisovalerate dehydrogenase E1 component subunit alpha: B4V02_10140; 2-oxoisovalerate dehydrogenase E1 component subunit beta: B4V02_10145.
* [Dihydrolipoyllysine-residue (2-methylpropanoyl)transferase] S-(3-methylbutanoyl)dihydrolipoyllysine => 3-Methylbutanoyl-CoA + Enzyme N6-(dihydrolipoyl)lysine. 3-Methylbutanoyl-CoA + Enzyme N6-(dihydrolipoyl)lysine <=> CoA + [Dihydrolipoyllysine-residue (2-methylpropanoyl)transferase] S-(3-methylbutanoyl)dihydrolipoyllysine (R04097, EC 2.3.1.168). Catalysed by 2-oxoisovalerate dehydrogenase E2 component (dihydrolipoyl transacylase): B4V02_10150.
* Enzyme N6-(dihydrolipoyl)lysine => Enzyme N6-(lipoyl)lysine. Enzyme N6-(dihydrolipoyl)lysine + NAD+ <=> Enzyme N6-(lipoyl)lysine + NADH + H+ (R07618, EC 1.8.1.4). Catalysed by dihydrolipoyl dehydrogenase: B4V02_10135, B4V02_11520, B4V02_16840.
* 3-Methyl-2-oxobutanoic acid + Thiamin diphosphate => 2-Methyl-1-hydroxypropyl-ThPP. 3-Methyl-2-oxobutanoic acid + Thiamin diphosphate <=> 2-Methyl-1-hydroxypropyl-ThPP + CO2 (R07599, EC 1.2.4.4). Catalysed by 2-oxoisovalerate dehydrogenase E1 component subunit alpha: B4V02_10140; 2-oxoisovalerate dehydrogenase E1 component subunit beta: B4V02_10145.
* 2-Methyl-1-hydroxypropyl-ThPP + Enzyme N6-(lipoyl)lysine <=> [Dihydrolipoyllysine-residue (2-methylpropanoyl)transferase] S-(2-methylpropanoyl)dihydrolipoyllysine + Thiamin diphosphate (R07600, EC 1.2.4.4). Catalysed by 2-oxoisovalerate dehydrogenase E1 component subunit alpha: B4V02_10140; 2-oxoisovalerate dehydrogenase E1 component subunit beta: B4V02_10145.
* (S)-3-Methyl-2-oxopentanoic acid + Thiamin diphosphate => 2-Methyl-1-hydroxybutyl-ThPP. (S)-3-Methyl-2-oxopentanoic acid + Thiamin diphosphate <=> 2-Methyl-1-hydroxybutyl-ThPP + CO2 (R07603, EC 1.2.4.4). Catalysed by 2-oxoisovalerate dehydrogenase E1 component subunit alpha: B4V02_10140; 2-oxoisovalerate dehydrogenase E1 component subunit beta: B4V02_10145.
* Enzyme N6-(lipoyl)lysine + 2-Methyl-1-hydroxybutyl-ThPP => [Dihydrolipoyllysine-residue (2-methylpropanoyl)transferase] S-(2-methylbutanoyl)dihydrolipoyllysine + Thiamin diphosphate. 2-Methyl-1-hydroxybutyl-ThPP + Enzyme N6-(lipoyl)lysine <=> [Dihydrolipoyllysine-residue (2-methylpropanoyl)transferase] S-(2-methylbutanoyl)dihydrolipoyllysine + Thiamin diphosphate (R07604, EC 1.2.4.4). Catalysed by 2-oxoisovalerate dehydrogenase E1 component subunit alpha: B4V02_10140; 2-oxoisovalerate dehydrogenase E1 component subunit beta: B4V02_10145.
* [Dihydrolipoyllysine-residue (2-methylpropanoyl)transferase] S-(2-methylbutanoyl)dihydrolipoyllysine => (S)-2-Methylbutanoyl-CoA + Enzyme N6-(dihydrolipoyl)lysine. (S)-2-Methylbutanoyl-CoA + Enzyme N6-(dihydrolipoyl)lysine <=> CoA + [Dihydrolipoyllysine-residue (2-methylpropanoyl)transferase] S-(2-methylbutanoyl)dihydrolipoyllysine (R03174, EC 2.3.1.168). Catalysed by 2-oxoisovalerate dehydrogenase E2 component (dihydrolipoyl transacylase): B4V02_10150.
* Acetyl-CoA <=> Acetoacetyl-CoA. 2 Acetyl-CoA <=> CoA + Acetoacetyl-CoA (R00238, EC 2.3.1.9). Catalysed by acetyl-CoA C-acetyltransferase: B4V02_16115.
* [Dihydrolipoyllysine-residue (2-methylpropanoyl)transferase] S-(2-methylpropanoyl)dihydrolipoyllysine => 2-Methylpropanoyl-CoA + Enzyme N6-(dihydrolipoyl)lysine. 2-Methylpropanoyl-CoA + Enzyme N6-(dihydrolipoyl)lysine <=> CoA + [Dihydrolipoyllysine-residue (2-methylpropanoyl)transferase] S-(2-methylpropanoyl)dihydrolipoyllysine (R02662, EC 2.3.1.168). Catalysed by 2-oxoisovalerate dehydrogenase E2 component (dihydrolipoyl transacylase): B4V02_10150.
* (S)-3-Hydroxyisobutyrate <=> (S)-Methylmalonate semialdehyde. (S)-3-Hydroxyisobutyrate + NAD+ <=> (S)-Methylmalonate semialdehyde + NADH + H+ (R05066, EC 1.1.1.31). Catalysed by 3-hydroxyisobutyrate dehydrogenase: B4V02_18510.
* (S)-Methylmalonate semialdehyde => Methylmalonate. (S)-Methylmalonate semialdehyde + NAD+ + H2O <=> Methylmalonate + NADH + H+ (R03869, EC 1.2.1.3). Catalysed by aldehyde dehydrogenase (NAD+): B4V02_24840.
* L-Valine <=> 3-Methyl-2-oxobutanoic acid. L-Valine + 2-Oxoglutarate <=> 3-Methyl-2-oxobutanoic acid + L-Glutamate (R01214, EC 2.6.1.42). Catalysed by branched-chain amino acid aminotransferase: B4V02_06085.
* 2-Methyl-3-oxopropanoate => Propanoyl-CoA. 2-Methyl-3-oxopropanoate + CoA + NAD+ <=> Propanoyl-CoA + CO2 + NADH + H+ (R00922, EC 1.2.1.27). Catalysed by malonate-semialdehyde dehydrogenase (acetylating) / methylmalonate-semialdehyde dehydrogenase: B4V02_03405.
* L-Isoleucine <=> (S)-3-Methyl-2-oxopentanoic acid. L-Isoleucine + 2-Oxoglutarate <=> (S)-3-Methyl-2-oxopentanoic acid + L-Glutamate (R02199, EC 2.6.1.42). Catalysed by branched-chain amino acid aminotransferase: B4V02_06085.

Compounds on the reference map, across all species:
Acetyl-CoA; Thiamin diphosphate; Succinyl-CoA; Propanoyl-CoA; L-Leucine; 3-Methyl-2-oxobutanoic acid; Acetoacetate; L-Valine; 4-Methyl-2-oxopentanoate; Acetoacetyl-CoA; 2-Methyl-3-oxopropanoate; (S)-3-Hydroxy-3-methylglutaryl-CoA; L-Isoleucine; 2-Methylpropanoyl-CoA; (S)-3-Methyl-2-oxopentanoic acid; (S)-Methylmalonyl-CoA; (R)-3-Amino-2-methylpropanoate; (R)-Methylmalonyl-CoA; Methylmalonate; 3-Methylbutanoyl-CoA; 3-Methylcrotonyl-CoA; 3-Methylglutaconyl-CoA; L-3-Aminoisobutanoate; 2-Methylacetoacetyl-CoA; 2-Methylbut-2-enoyl-CoA; 2-Methylprop-2-enoyl-CoA; (2S,3S)-3-Hydroxy-2-methylbutanoyl-CoA; Branched chain fatty acid; 3-Hydroxyisovaleryl-CoA; (S)-3-Hydroxyisobutyryl-CoA; (S)-3-Hydroxyisobutyrate; (S)-Methylmalonate semialdehyde; Enzyme N6-(lipoyl)lysine; Enzyme N6-(dihydrolipoyl)lysine; 3-Methyl-1-hydroxybutyl-ThPP; [Dihydrolipoyllysine-residue (2-methylpropanoyl)transferase] S-(3-methylbutanoyl)dihydrolipoyllysine; 2-Methyl-1-hydroxypropyl-ThPP; [Dihydrolipoyllysine-residue (2-methylpropanoyl)transferase] S-(2-methylpropanoyl)dihydrolipoyllysine; 2-Methyl-1-hydroxybutyl-ThPP; [Dihydrolipoyllysine-residue (2-methylpropanoyl)transferase] S-(2-methylbutanoyl)dihydrolipoyllysine; (S)-2-Methylbutanoyl-CoA; 3-Hydroxyisovalerate

Related pathways:
* Citrate cycle (TCA cycle); Pyrimidine metabolism; Valine, leucine and isoleucine biosynthesis; Propanoate metabolism; Terpenoid backbone biosynthesis
